Novobiocin biosynthesis - Moellerella wisconsensis
KEGG pathway mwi00401
Organism: Moellerella wisconsensis (Prokaryotes > Bacteria > Enterobacteria > Moellerella)
Genes are placed on KEGG's reference pathway by orthology. The organism may not use every step.
Class: Metabolism > Biosynthesis of other secondary metabolites

## Reactions
* L-Tyrosine <=> 3-(4-Hydroxyphenyl)pyruvate. L-Tyrosine + 2-Oxoglutarate <=> 3-(4-Hydroxyphenyl)pyruvate + L-Glutamate (R00734, EC 2.6.1.1, 2.6.1.57, 2.6.1.9). Catalysed by aspartate aminotransferase: MNY66_05085; histidinol-phosphate aminotransferase: hisC (MNY66_04325); aromatic-amino-acid transaminase: MNY66_13740.
* Prephenate => 3-(4-Hydroxyphenyl)pyruvate. Prephenate + NAD+ <=> 3-(4-Hydroxyphenyl)pyruvate + CO2 + NADH + H+ (R01728, EC 1.3.1.12). Catalysed by chorismate mutase / prephenate dehydrogenase: tyrA (MNY66_03465).
